Heme biosynthesis in Dolichospermum flos-aquae CCAP 1403 13F

Genome GCF_012516395.1 (Cyanobacteriota); 10 of 14 orthologous groups present.

- GlnS, Glutamyl-tRNA synthetase (COG0008; EC 6.1.1.17): HGD76_RS05410 (WP_168695183.1, 481 aa)
  tRNA(Glu) + L-glutamate + ATP = L-glutamyl-tRNA(Glu) + AMP + diphosphate
- HemA, Glutamyl-tRNA reductase (COG0373; EC 1.2.1.70): HGD76_RS22750 (WP_168697119.1, 428 aa)
  (S)-4-amino-5-oxopentanoate + tRNA(Glu) + NADP(+) = L-glutamyl-tRNA(Glu) + NADPH + H(+)
- HemL, Glutamate-1-semialdehyde aminotransferase (COG0001; EC 5.4.3.8): HGD76_RS03020 (WP_148762320.1, 432 aa)
  (S)-4-amino-5-oxopentanoate = 5-aminolevulinate
- HemB, Delta-aminolevulinic acid dehydratase (porphobilinogen synthase) (COG0113; EC 4.2.1.24): HGD76_RS04390 (WP_168695072.1, 325 aa), HGD76_RS10420 (WP_168695735.1, 336 aa)
  2 5-aminolevulinate = porphobilinogen + 2 H2O + H(+)
- HemC, Porphobilinogen deaminase (COG0181; EC 2.5.1.61): HGD76_RS05050 (WP_168695144.1, 322 aa)
  4 porphobilinogen + H2O = hydroxymethylbilane + 4 NH4(+)
- HemE, Uroporphyrinogen-III decarboxylase (COG0407; EC 4.1.1.37): HGD76_RS01595 (WP_168694770.1, 350 aa)
  uroporphyrinogen III + 4 H(+) = coproporphyrinogen III + 4 CO2
- HemF, Coproporphyrinogen III oxidase, oxygen-dependent (COG0408; EC 1.3.3.3): HGD76_RS10370 (WP_168695728.1, 348 aa)
  coproporphyrinogen III + O2 + 2 H(+) = protoporphyrinogen IX + 2 CO2 + 2 H2O
- HemN, Coproporphyrinogen III oxidase, SAM-dependent (COG0635; EC 1.3.98.3): HGD76_RS06255 (WP_148762932.1, 460 aa), HGD76_RS12725 (WP_168696012.1, 394 aa)
  coproporphyrinogen III + 2 S-adenosyl-L-methionine = protoporphyrinogen IX + 2 5'-deoxyadenosine + 2 L-methionine + 2 CO2
- HemJ, Protoporphyrinogen oxidase HemJ (COG1981; EC 1.3.99.-): HGD76_RS16520 (WP_015083228.1, 192 aa)
- HemH, Protoheme ferro-lyase (ferrochelatase) (COG0276; EC 4.99.1.1): HGD76_RS01650 (WP_148762713.1, 388 aa), HGD76_RS14140 (WP_168696170.1, 373 aa)
Not found in this genome: HemD (COG1587), FldA (COG0716), HemY (COG1232), CysG2 (COG1648)
